Target: 1700123O20Rik
Organism: Mus musculus (translated from human by orthology)
Evidence: text mining, prediction, high-throughput screens or automatic expansion of pathway diagrams; not curated as such by hand
Identifier: Q9JJ93
Protein name: Uncharacterized protein C14orf119 homolog

Text-mined or predicted regulation:
- Transcription factors without a cited paper, each regulates transcription of 1700123O20Rik: E2f4 [ARACNe-GTEx, PAZAR, DoRothEA confidence D]; Ets1, Fos, Hnf4a [PAZAR, DoRothEA confidence D]; Hnf4g, Nr3c1, Nrf1, Srebf1, Zfp110, Zfp369 [ENCODE-proximal]